Organism: Davidia involucrata
Source: MapMan bin assignment (PLAZA 5.0)

Genes assigned to this bin (2):
- Dinv41475
- Dinv36480

MapMan bin: RNA biosynthesis > RNA polymerase II-dependent transcription > transcription initiation > SNAP snRNA transcription factor complex > component SNAPC1
Identifier: 15.3.3.7.1
Parent bin: RNA biosynthesis > RNA polymerase II-dependent transcription > transcription initiation > SNAP snRNA transcription factor complex
